AGORA2 Paenibacillus graminis RSA19: Cell wall biosynthesis
Organism: Paenibacillus graminis RSA19
62 reactions and 32 genes.
Reactions are grouped by the subsystem they have in other AGORA2 strains.

- N-Acetyl-beta-D-mannosaminyl-1,4-N-acetyl-D- glucosaminyldiphosphoundecaprenol + 45 CDPglycerol ⇌ 45 CMP + 45 proton + Prenol-45n teichoic acid in the cytoplasm. CDP-glycerol polyglycerophosphate glycerophosphotransferase, no gene assigned.
- 45 D-alanine + 45 ATP + Prenol-45n teichoic acid → 45 AMP + 45 Water + 45 Diphosphate + Prenol-45n teichoic acid-alanine substituted in the cytoplasm. D-alanine-polyphosphoribitol ligase, no gene assigned.
- Peptidoglycan polymer (n-1 subunits) + Prenol-45n teichoic acid-alanine substituted ⇌ glycerol teichoic acid (n=45), linked, D-ala substituted + Undecaprenyl phosphate in the cytoplasm. Teichoic acid D-alanine substituted export, encoded by Paenibacillus_graminis_RSA19.RAST.CDS.5400 and Paenibacillus_graminis_RSA19.RAST.CDS.5401.
- UDP-N-acetyl-alpha-D-glucosamine(2-) + Undecaprenyl phosphate → UMP + Undecaprenyl diphospho N-acetyl-glucosamine in the cytoplasm. UDP-N-acetylglucosamine:undecaprenylphosphate N-acetylglucosamine -1-phosphate transferase (EC 2.7.8.33), encoded by Paenibacillus_graminis_RSA19.RAST.CDS.1195 or Paenibacillus_graminis_RSA19.RAST.CDS.125.
- Water + 30 UDP-N-acetyl-D-galactosamine(2-) + 30 UDPglucose ⇌ minor teichoic acid (acetylgalactosamine glucose phosphate, n=30) + 30 UDP + 30 UMP in the cytoplasm. Minor teichoic acid synthesis (n=30), no gene assigned.
- UDP-N-acetylmuramoyl-L-alanyl-gamma-D-glutamyl-L-lysyl-D-alanyl-D-alanine + Undecaprenyl phosphate → Undecaprenyl-diphospho-N-acetylmuramoyl-L-alanyl-gamma-D-glutamyl-L-lysyl-D-alanyl-D-alanine + UMP in the cytoplasm. phospho-N-acetylmuramoyl-pentapeptide-transferase (gamma-glutamate) (EC 2.7.8.13), encoded by Paenibacillus_graminis_RSA19.RAST.CDS.5023 or Paenibacillus_graminis_RSA19.RAST.CDS.574.
- Undecaprenyl-diphospho-N-acetylmuramoyl-L-alanyl-gamma-D-glutamyl-L-lysyl-D-alanyl-D-alanine + UDP-N-acetyl-alpha-D-glucosamine(2-) → proton + Undecaprenyl-diphospho-N-acetylmuramoyl-(N-acetylglucosamine)-L-alanyl-gamma-D-glutamyl-L-lysyl-D-alanyl-D-alanine + UDP in the cytoplasm. UDP-N-acetylglucosamine-N-acetylmuramyl-(pentapeptide)pyrophosphoryl-undecaprenol N-acetylglucosamine transferase (EC 2.4.1.227), encoded by Paenibacillus_graminis_RSA19.RAST.CDS.5026.
- ATP + Ammonium + Undecaprenyl-diphospho-N-acetylmuramoyl-(N-acetylglucosamine)-L-alanyl-gamma-D-glutamyl-L-lysyl-D-alanyl-D-alanine → ADP + proton + hydrogenphosphate + Undecaprenyl-diphospho-N-acetylmuramoyl-(N-acetylglucosamine)-L-alanyl-D-isoglutaminyl-L-lysyl-D-alanyl-D-alanine in the cytoplasm. glutamine synthetase (uaaGgla) (EC 6.3.1.2), encoded by Paenibacillus_graminis_RSA19.RAST.CDS.4091 or Paenibacillus_graminis_RSA19.RAST.CDS.354.
- Undecaprenyl phosphate + UDP-N-acetylmuramoyl-L-alanyl-D-glutamyl-meso-2,6-diaminopimeloyl-D-alanyl-D-alanine → Undecaprenyl-diphospho-N-acetylmuramoyl-L-alanyl-D-glutamyl-meso-2,6-diaminopimeloyl-D-alanyl-D-alanine + UMP in the cytoplasm. phospho-N-acetylmuramoyl-pentapeptide-transferase (meso-2,6-diaminopimelate) (EC 2.7.8.13), encoded by Paenibacillus_graminis_RSA19.RAST.CDS.5023 or Paenibacillus_graminis_RSA19.RAST.CDS.574.
- UDP-N-acetyl-alpha-D-glucosamine(2-) + Undecaprenyl-diphospho-N-acetylmuramoyl-L-alanyl-D-glutamyl-meso-2,6-diaminopimeloyl-D-alanyl-D-alanine → proton + Undecaprenyl-diphospho-N-acetylmuramoyl-(N-acetylglucosamine)-L-ala-D-glu-meso-2,6-diaminopimeloyl-D-ala-D-ala + UDP in the cytoplasm. UDP-N-acetylglucosamine-N-acetylmuramyl-(pentapeptide)pyrophosphoryl-undecaprenol N-acetylglucosamine transferase (EC 2.4.1.227), encoded by Paenibacillus_graminis_RSA19.RAST.CDS.5026.
- ATP + Ammonium + Undecaprenyl-diphospho-N-acetylmuramoyl-(N-acetylglucosamine)-L-ala-D-glu-meso-2,6-diaminopimeloyl-D-ala-D-ala → ADP + proton + hydrogenphosphate + Undecaprenyl-diphospho-N-acetylmuramoyl-(N-acetylglucosamine)-L-alanyl-D-glutaminyl-meso-2,6-diaminopimeloyl-D-alanyl-D-alanine in the cytoplasm. glutamine synthetase (uaagmda) (EC 6.3.1.2), encoded by Paenibacillus_graminis_RSA19.RAST.CDS.354 or Paenibacillus_graminis_RSA19.RAST.CDS.4091.
- Peptidoglycan polymer (n-1 subunits) + proton + Undecaprenyl-diphospho-N-acetylmuramoyl-(N-acetylglucosamine)-L-ala-D-glu-meso-2,6-diaminopimeloyl-D-ala-D-ala → Peptidoglycan polymer (n subunits) + Carbon dioxide + Undecaprenyl diphosphate in the cytoplasm. Peptidoglycan subunit synthesis, encoded by Paenibacillus_graminis_RSA19.RAST.CDS.979 or Paenibacillus_graminis_RSA19.RAST.CDS.346 or Paenibacillus_graminis_RSA19.RAST.CDS.1159 or Paenibacillus_graminis_RSA19.RAST.CDS.5286 or Paenibacillus_graminis_RSA19.RAST.CDS.7251.
- Water + Undecaprenyl diphosphate → proton + hydrogenphosphate + Undecaprenyl phosphate in the cytoplasm. undecaprenyl-diphosphatase (EC 3.6.1.27), encoded by Paenibacillus_graminis_RSA19.RAST.CDS.2682 or Paenibacillus_graminis_RSA19.RAST.CDS.3310 or Paenibacillus_graminis_RSA19.RAST.CDS.6818.
- Peptidoglycan polymer (n-1 subunits) + Prenol-45n teichoic acid-glucose substituted ⇌ glycerol teichoic acid (n=45), linked, glucose substituted + Undecaprenyl phosphate in the cytoplasm. Teichoic acid glucose substituted export, encoded by Paenibacillus_graminis_RSA19.RAST.CDS.5401 and Paenibacillus_graminis_RSA19.RAST.CDS.5400.
- Peptidoglycan polymer (n-1 subunits) + Prenol-45n teichoic acid ⇌ glycerol teichoic acid (n=45), linked, unsubstituted + Undecaprenyl phosphate in the cytoplasm. Teichoic acid unsubstituted export, encoded by Paenibacillus_graminis_RSA19.RAST.CDS.5400 and Paenibacillus_graminis_RSA19.RAST.CDS.5401.
- Prenol-45n teichoic acid + 45 UDPglucose ⇌ 45 proton + Prenol-45n teichoic acid-glucose substituted + 45 UDP in the cytoplasm. Polyglycerol-phosphate alpha-glucosyltransferase, no gene assigned.
- Acetyl-CoA + D-Glucosamine 1-phosphate → N-Acetyl-D-glucosamine 1-phosphate + Coenzyme A + proton in the cytoplasm. glucosamine-1-phosphate N-acetyltransferase (EC 2.3.1.157), encoded by Paenibacillus_graminis_RSA19.RAST.CDS.2438 and Paenibacillus_graminis_RSA19.RAST.CDS.2438.
- ATP + Ammonium + Undecaprenyl-diphospho-N-acetylmuramoyl-(N-acetylglucosamine)-L-alanyl-D-glutamyl-L-lysyl-D-alanyl-D-alanine → ADP + proton + hydrogenphosphate + Undecaprenyl-diphospho-N-acetylmuramoyl-(N-acetylglucosamine)-L-alanyl-D-glutaminyl-L-lysyl-D-alanyl-D-alanine in the cytoplasm. glutamine synthetase (uaaAgld) (EC 6.3.1.2), encoded by Paenibacillus_graminis_RSA19.RAST.CDS.354 or Paenibacillus_graminis_RSA19.RAST.CDS.4091.
- Glycerol 3-phosphate + fa6coa,Iso-C16:0 CoA Isohexadecanoyl-CoA ⇌ 1-hexadecanoyl-sn-glycerol 3-phosphate + Coenzyme A in the cytoplasm. Hexadecanoyl(palmitoyl)-glycerol-3-phosphate O-acyltransferase, encoded by Paenibacillus_graminis_RSA19.RAST.CDS.7199 and Paenibacillus_graminis_RSA19.RAST.CDS.374.
- 1,2-Diisoheptadecanoyl-sn-glycerol + UDPglucose ⇌ proton + Monoglucosyl-1,2 diisoheptadecanoylglycerol + UDP in the cytoplasm. isoheptadecanoyl-UDP-glucosyltransferase (monoglucosyl), encoded by Paenibacillus_graminis_RSA19.RAST.CDS.438 or Paenibacillus_graminis_RSA19.RAST.CDS.995.
- Monoglucosyl-1,2 diisoheptadecanoylglycerol + UDPglucose ⇌ Diglucosyl-1,2 diisoheptadecanoylglycerol + proton + UDP in the cytoplasm. isoheptadecanoyl-UDP-glucosyltransferase (diglucosyl), encoded by Paenibacillus_graminis_RSA19.RAST.CDS.995 or Paenibacillus_graminis_RSA19.RAST.CDS.438.
- 24 CDPglycerol + Diglucosyl-1,2 diisoheptadecanoylglycerol ⇌ 24 CMP + 24 proton + Isoheptadecanoyllipoteichoic acid (n=24), linked, unsubstituted in the cytoplasm. isoheptadecanoyl-lipoteichoic acid synthesis (n=24), linked, unsubstituted (EC 2.7.8.12), no gene assigned.
- Isoheptadecanoyllipoteichoic acid (n=24), linked, unsubstituted + 24 UDPglucose ⇌ 24 proton + Isoheptadecanoyllipoteichoic acid (n=24), linked, glucose substituted + 24 UDP in the cytoplasm. Isoheptadecanoyl-lipoteichoic acid synthesis n=24 linked glucose substituted, no gene assigned.
- 24 D-alanine + 24 ATP + Isoheptadecanoyllipoteichoic acid (n=24), linked, unsubstituted → 24 AMP + 24 Water + Isoheptadecanoyllipoteichoic acid (n=24), linked, D-alanine substituted + 24 Diphosphate in the cytoplasm. Isoheptadecanoyl-lipoteichoic acid synthesis n=24 unlinked D-alanine substituted, no gene assigned.
- Isoheptadecanoyllipoteichoic acid (n=24), linked, unsubstituted + 24 UDP-N-acetyl-alpha-D-glucosamine(2-) ⇌ 24 proton + Isoheptadecanoyllipoteichoic acid (n=24), linked, N-acetyl-D-glucosamine + 24 UDP in the cytoplasm. isoheptadecanoyl-lipoteichoic acid synthesis (n=24), linked, N-acetylglucosamine substituted (EC 2.7.8.-), encoded by Paenibacillus_graminis_RSA19.RAST.CDS.1195 or Paenibacillus_graminis_RSA19.RAST.CDS.125.
- 1,2-Diisopentadecanoyl-sn-glycerol + UDPglucose ⇌ proton + Monoglucosyl-1,2 diisopentadecanoylglycerol + UDP in the cytoplasm. isopentadecanoyl-UDP-glucosyltransferase (monoglucosyl), encoded by Paenibacillus_graminis_RSA19.RAST.CDS.438 or Paenibacillus_graminis_RSA19.RAST.CDS.995.
- Monoglucosyl-1,2 diisopentadecanoylglycerol + UDPglucose ⇌ Diglucosyl-1,2 diisopentadecanoylglycerol + proton + UDP in the cytoplasm. isopentadecanoyl-UDP-glucosyltransferase (diglucosyl), encoded by Paenibacillus_graminis_RSA19.RAST.CDS.438 or Paenibacillus_graminis_RSA19.RAST.CDS.995.
- 1,2-Diisotetradecanoyl-sn-glycerol + UDPglucose ⇌ proton + Monoglucosyl-1,2 diisotetradecanoylglycerol + UDP in the cytoplasm. isotetradecanoyl-UDP-glucosyltransferase (monoglucosyl), encoded by Paenibacillus_graminis_RSA19.RAST.CDS.995 or Paenibacillus_graminis_RSA19.RAST.CDS.438.
- Monoglucosyl-1,2 diisotetradecanoylglycerol + UDPglucose ⇌ Diglucosyl-1,2 diisotetradecanoylglycerol + proton + UDP in the cytoplasm. isotetradecanoyl-UDP-glucosyltransferase (diglucosyl), encoded by Paenibacillus_graminis_RSA19.RAST.CDS.438 or Paenibacillus_graminis_RSA19.RAST.CDS.995.
- 1,2-Diisohexadecanoyl-sn-glycerol + UDPglucose ⇌ proton + Monoglucosyl-1,2 diisohexadecanoylglycerol + UDP in the cytoplasm. isohexadecanoyl-UDP-glucosyltransferase (monoglucosyl), encoded by Paenibacillus_graminis_RSA19.RAST.CDS.438 or Paenibacillus_graminis_RSA19.RAST.CDS.995.
- Monoglucosyl-1,2 diisohexadecanoylglycerol + UDPglucose ⇌ Diglucosyl-1,2 diisohexadecanoylglycerol + proton + UDP in the cytoplasm. isohexadecanoyl-UDP-glucosyltransferase (diglucosyl), encoded by Paenibacillus_graminis_RSA19.RAST.CDS.995 or Paenibacillus_graminis_RSA19.RAST.CDS.438.
- 1,2-Diacyl-sn-glycerol (ditetradecanoyl, n-C14:0) + UDPglucose ⇌ proton + Monoglucosyl-1,2 dimyristoylglycerol + UDP in the cytoplasm. Myristoyl-UDP-glucosyltransferase monoglucosyl, encoded by Paenibacillus_graminis_RSA19.RAST.CDS.438 or Paenibacillus_graminis_RSA19.RAST.CDS.995.
- Monoglucosyl-1,2 dimyristoylglycerol + UDPglucose ⇌ Diglucosyl-1,2 dimyristoylglycerol + proton + UDP in the cytoplasm. Myristoyl-UDP-glucosyltransferase diglucosyl, encoded by Paenibacillus_graminis_RSA19.RAST.CDS.438 or Paenibacillus_graminis_RSA19.RAST.CDS.995.
- D-Glucosamine 1-phosphate ⇌ D-Glucosamine 6-phosphate in the cytoplasm. phosphoglucosamine mutase (EC 5.4.2.10), encoded by Paenibacillus_graminis_RSA19.RAST.CDS.588.
- 1,2-Diacyl-sn-glycerol (dihexadecanoyl, n-C16:0) + UDPglucose ⇌ proton + Monoglucosyl-1,2 dipalmitoylglycerol + UDP in the cytoplasm. Palmitoyl-UDP-glucosyltransferase monoglucosyl, encoded by Paenibacillus_graminis_RSA19.RAST.CDS.995 or Paenibacillus_graminis_RSA19.RAST.CDS.438.
- Monoglucosyl-1,2 dipalmitoylglycerol + UDPglucose ⇌ Diglucosyl-1,2 dipalmitoylglycerol + proton + UDP in the cytoplasm. Palmitoyl-UDP-glucosyltransferase diglucosyl, encoded by Paenibacillus_graminis_RSA19.RAST.CDS.438 or Paenibacillus_graminis_RSA19.RAST.CDS.995.
- Glycerol 3-phosphate + Stearoyl-CoA (n-C18:0CoA) → 1-octadecanoyl-sn-glycerol 3-phosphate + Coenzyme A in the cytoplasm. Stearoyl-glycerol-3-phosphate O-acyltransferase, encoded by Paenibacillus_graminis_RSA19.RAST.CDS.7199 and Paenibacillus_graminis_RSA19.RAST.CDS.374.
- 1,2-Diacyl-sn-glycerol (dioctadecanoyl, n-C18:0) + UDPglucose → proton + Monoglucosyl-1,2 distearoylglycerol + UDP in the cytoplasm. Stearoyl-UDP-glucosyltransferase monoglucosyl, encoded by Paenibacillus_graminis_RSA19.RAST.CDS.995 or Paenibacillus_graminis_RSA19.RAST.CDS.438.
- Monoglucosyl-1,2 distearoylglycerol + UDPglucose → Diglucosyl-1,2 distearoylglycerol + proton + UDP in the cytoplasm. Stearoyl-UDP-glucosyltransferase diglucosyl, encoded by Paenibacillus_graminis_RSA19.RAST.CDS.995 or Paenibacillus_graminis_RSA19.RAST.CDS.438.
- 24 CDPglycerol + Diglucosyl-1,2 distearoylglycerol ⇌ 24 CMP + 24 proton + Stearoyllipoteichoic acid (n=24), linked, unsubstituted in the cytoplasm. stearoyl-lipoteichoic acid synthesis (n=24), linked, unsubstituted (EC 2.7.8.12), no gene assigned.
- Stearoyllipoteichoic acid (n=24), linked, unsubstituted + 24 UDPglucose ⇌ 24 proton + Stearoyllipoteichoic acid (n=24), linked, glucose substituted + 24 UDP in the cytoplasm. Stearoyl-lipoteichoic acsd synthesis n=24 linked glucose substituted, no gene assigned.
- 24 D-alanine + 24 ATP + Stearoyllipoteichoic acid (n=24), linked, unsubstituted → 24 AMP + 24 Water + 24 Diphosphate + Stearoyllipoteichoic acid (n=24), linked, D-alanine substituted in the cytoplasm. Stearoyl-lipoteichoic acid synthesis n=24 unlinked D-alanine substituted, no gene assigned.
- Stearoyllipoteichoic acid (n=24), linked, unsubstituted + 24 UDP-N-acetyl-alpha-D-glucosamine(2-) ⇌ 24 proton + Stearoyllipoteichoic acid (n=24), linked, N-acetyl-D-glucosamine + 24 UDP in the cytoplasm. stearoyl-lipoteichoic acid synthesis (n=24), linked, N-acetylglucosamine substituted (EC 2.7.8.-), encoded by Paenibacillus_graminis_RSA19.RAST.CDS.1195 or Paenibacillus_graminis_RSA19.RAST.CDS.125.
- Glycerol 3-phosphate + Tetradecanoyl-CoA (n-C14:0CoA) ⇌ 1-tetradecanoyl-sn-glycerol 3-phosphate + Coenzyme A in the cytoplasm. Tetradecanoyl-CoA(myristoyl)-glycerol-3-phosphate O-acyltransferase, encoded by Paenibacillus_graminis_RSA19.RAST.CDS.7199 and Paenibacillus_graminis_RSA19.RAST.CDS.374.
- dTDP-4-dehydro-6-deoxy-alpha-D-glucose(2-) → dTDP-4-dehydro-6-deoxy-L-mannose(2-) in the cytoplasm. DTDP-4-Dehydrorhamnose 3, 5-Epimerase (EC 5.1.3.13), encoded by Paenibacillus_graminis_RSA19.RAST.CDS.4813 or Paenibacillus_graminis_RSA19.RAST.CDS.5397 or Paenibacillus_graminis_RSA19.RAST.CDS.5406.
- 24 CDPglycerol + Diglucosyl-1,2 dianteisoheptadecanoylglycerol ⇌ Anteisoheptadecanoyllipoteichoic acid (n=24), linked, unsubstituted + 24 CMP + 24 proton in the cytoplasm. anteisoheptadecanoyl-lipoteichoic acid synthesis (n=24), linked, unsubstituted (EC 2.7.8.12), no gene assigned.
- Anteisoheptadecanoyllipoteichoic acid (n=24), linked, unsubstituted + 24 UDPglucose ⇌ Anteisoheptadecanoyllipoteichoic acid (n=24), linked, glucose substituted + 24 proton + 24 UDP in the cytoplasm. Anteisoheptadecanoyl-lipoteichoic acid synthesis n=24 linked glucose substituted, no gene assigned.
- Anteisoheptadecanoyllipoteichoic acid (n=24), linked, unsubstituted + 24 D-alanine + 24 ATP → Anteisoheptadecanoyllipoteichoic acid (n=24), linked, D-alanine substituted + 24 AMP + 24 Water + 24 Diphosphate in the cytoplasm. Anteisoheptadecanoyl-lipoteichoic acid synthesis n=24 unlinked D-alanine substituted, no gene assigned.
- Anteisoheptadecanoyllipoteichoic acid (n=24), linked, unsubstituted + 24 UDP-N-acetyl-alpha-D-glucosamine(2-) ⇌ Anteisoheptadecanoyllipoteichoic acid (n=24), linked, N-acetyl-D-glucosamine + 24 proton + 24 UDP in the cytoplasm. anteisoheptadecanoyl-lipoteichoic acid synthesis (n=24), linked, N-acetylglucosamine substituted (EC 2.7.8.-), encoded by Paenibacillus_graminis_RSA19.RAST.CDS.125 or Paenibacillus_graminis_RSA19.RAST.CDS.1195.
- Myristoyllipoteichoic acid (n=24), linked, unsubstituted + 24 UDP-N-acetyl-alpha-D-glucosamine(2-) ⇌ 24 proton + Myristoyllipoteichoic acid (n=24), linked, N-acetyl-D-glucosamine + 24 UDP in the cytoplasm. myristoyl-lipoteichoic acid synthesis (n=24), linked, N-acetylglucosamine substituted (EC 2.7.8.-), encoded by Paenibacillus_graminis_RSA19.RAST.CDS.125 or Paenibacillus_graminis_RSA19.RAST.CDS.1195.
- Palmitoyllipoteichoic acid (n=24), linked, unsubstituted + 24 UDP-N-acetyl-alpha-D-glucosamine(2-) ⇌ 24 proton + Palmitoyllipoteichoic acid (n=24), linked, N-acetyl-D-glucosamine + 24 UDP in the cytoplasm. palmitoyl-lipoteichoic acid synthesis (n=24), linked, N-acetylglucosamine substituted (EC 2.7.8.-), encoded by Paenibacillus_graminis_RSA19.RAST.CDS.125 or Paenibacillus_graminis_RSA19.RAST.CDS.1195.
- Anteisopentadecanoyllipoteichoic acid (n=24), linked, unsubstituted + 24 UDP-N-acetyl-alpha-D-glucosamine(2-) ⇌ Anteisopentadecanoyllipoteichoic acid (n=24), linked, N-acetyl-D-glucosamine + 24 proton + 24 UDP in the cytoplasm. anteisopentadecanoyl-lipoteichoic acid synthesis (n=24), linked, N-acetylglucosamine substituted (EC 2.7.8.-), encoded by Paenibacillus_graminis_RSA19.RAST.CDS.1195 or Paenibacillus_graminis_RSA19.RAST.CDS.125.
- Isotetradecanoyllipoteichoic acid (n=24), linked, unsubstituted + 24 UDP-N-acetyl-alpha-D-glucosamine(2-) ⇌ 24 proton + Isotetradecanoyllipoteichoic acid (n=24), linked, N-acetyl-D-glucosamine + 24 UDP in the cytoplasm. isotetradecanoyl-lipoteichoic acid synthesis (n=24), linked, N-acetylglucosamine substituted (EC 2.7.8.-), encoded by Paenibacillus_graminis_RSA19.RAST.CDS.125 or Paenibacillus_graminis_RSA19.RAST.CDS.1195.
- Isopentadecanoyllipoteichoic acid (n=24), linked, unsubstituted + 24 UDP-N-acetyl-alpha-D-glucosamine(2-) ⇌ 24 proton + Isopentadecanoyllipoteichoic acid (n=24), linked, N-acetyl-D-glucosamine + 24 UDP in the cytoplasm. isopentadecanoyl-lipoteichoic acid synthesis (n=24), linked, N-acetylglucosamine substituted (EC 2.7.8.-), encoded by Paenibacillus_graminis_RSA19.RAST.CDS.125 or Paenibacillus_graminis_RSA19.RAST.CDS.1195.
- Isohexadecanoyllipoteichoic acid (n=24), linked, unsubstituted + 24 UDP-N-acetyl-alpha-D-glucosamine(2-) ⇌ 24 proton + Isohexadecanoyllipoteichoic acid (n=24), linked, N-acetyl-D-glucosamine + 24 UDP in the cytoplasm. isohexadecanoyl-lipoteichoic acid synthesis (n=24), linked, N-acetylglucosamine substituted (EC 2.7.8.-), encoded by Paenibacillus_graminis_RSA19.RAST.CDS.125 or Paenibacillus_graminis_RSA19.RAST.CDS.1195.
- proton + Nicotinamide adenine dinucleotide phosphate - reduced + UDP-N-acetyl-3-O-(1-carboxyvinyl)-D-glucosamine → Nicotinamide adenine dinucleotide phosphate + UDP-N-acetylmuramate in the cytoplasm. UDP-N-acetylenolpyruvoylglucosamine reductase (EC 1.1.1.158), encoded by Paenibacillus_graminis_RSA19.RAST.CDS.6120.
- L-alanine + ATP + UDP-N-acetylmuramate → ADP + proton + hydrogenphosphate + UDP-N-acetylmuramoyl-L-alanine in the cytoplasm. UDP-N-acetylmuramoyl-L-alanine synthetase (EC 6.3.2.8), encoded by Paenibacillus_graminis_RSA19.RAST.CDS.5479.
- ATP + D-Glutamate + UDP-N-acetylmuramoyl-L-alanine → ADP + proton + hydrogenphosphate + UDP-N-acetylmuramoyl-L-alanyl-D-glutamate in the cytoplasm. UDP-N-acetylmuramoyl-L-alanyl-D-glutamate synthetase (EC 6.3.2.9), encoded by Paenibacillus_graminis_RSA19.RAST.CDS.5024.
- meso-2,6-Diaminoheptanedioate + ATP + UDP-N-acetylmuramoyl-L-alanyl-D-glutamate → ADP + proton + hydrogenphosphate + UDP-N-acetylmuramoyl-L-alanyl-D-gamma-glutamyl-meso-2,6-diaminopimelate in the cytoplasm. UDP-N-acetylmuramoyl-L-alanyl-D-glutamyl-meso-2,6-diaminopimelate synthetase (EC 6.3.2.13), encoded by Paenibacillus_graminis_RSA19.RAST.CDS.6437.
- D-Alanyl-D-alanine + ATP + UDP-N-acetylmuramoyl-L-alanyl-D-gamma-glutamyl-meso-2,6-diaminopimelate → ADP + proton + hydrogenphosphate + UDP-N-acetylmuramoyl-L-alanyl-D-glutamyl-meso-2,6-diaminopimeloyl-D-alanyl-D-alanine in the cytoplasm. UDP-N-acetylmuramoyl-L-alanyl-D-glutamyl-meso-2,6-diaminopimeloyl-D-alanyl-D-alanine synthetase (EC 6.3.2.15), no gene assigned.
- Farnesyl diphosphate + 8 Isopentenyl diphosphate → 8 Diphosphate + Undecaprenyl diphosphate in the cytoplasm. Undecaprenyl diphosphate synthase (EC 2.5.1.31), encoded by Paenibacillus_graminis_RSA19.RAST.CDS.2781.
- 2-Octaprenyl-6-methoxy-1,4-benzoquinone + S-Adenosyl-L-methionine → 2-Octaprenyl-3-methyl-6-methoxy-1,4-benzoquinone + S-Adenosyl-L-homocysteine + proton in the cytoplasm. URFGTT (EC 2.1.1.-), encoded by Paenibacillus_graminis_RSA19.RAST.CDS.3203.

Genes: Paenibacillus_graminis_RSA19.RAST.CDS.1195, Paenibacillus_graminis_RSA19.RAST.CDS.125, Paenibacillus_graminis_RSA19.RAST.CDS.2438, Paenibacillus_graminis_RSA19.RAST.CDS.354, Paenibacillus_graminis_RSA19.RAST.CDS.4091, Paenibacillus_graminis_RSA19.RAST.CDS.7199, Paenibacillus_graminis_RSA19.RAST.CDS.374, Paenibacillus_graminis_RSA19.RAST.CDS.995, Paenibacillus_graminis_RSA19.RAST.CDS.438, Paenibacillus_graminis_RSA19.RAST.CDS.5023, Paenibacillus_graminis_RSA19.RAST.CDS.574, Paenibacillus_graminis_RSA19.RAST.CDS.979, Paenibacillus_graminis_RSA19.RAST.CDS.346, Paenibacillus_graminis_RSA19.RAST.CDS.1159, Paenibacillus_graminis_RSA19.RAST.CDS.5286, Paenibacillus_graminis_RSA19.RAST.CDS.7251, Paenibacillus_graminis_RSA19.RAST.CDS.588, Paenibacillus_graminis_RSA19.RAST.CDS.4813, Paenibacillus_graminis_RSA19.RAST.CDS.5397, Paenibacillus_graminis_RSA19.RAST.CDS.5406, Paenibacillus_graminis_RSA19.RAST.CDS.5400, Paenibacillus_graminis_RSA19.RAST.CDS.5401, Paenibacillus_graminis_RSA19.RAST.CDS.6437, Paenibacillus_graminis_RSA19.RAST.CDS.5026, Paenibacillus_graminis_RSA19.RAST.CDS.5024, Paenibacillus_graminis_RSA19.RAST.CDS.5479, Paenibacillus_graminis_RSA19.RAST.CDS.6120, Paenibacillus_graminis_RSA19.RAST.CDS.2682, Paenibacillus_graminis_RSA19.RAST.CDS.3310, Paenibacillus_graminis_RSA19.RAST.CDS.6818, Paenibacillus_graminis_RSA19.RAST.CDS.2781, Paenibacillus_graminis_RSA19.RAST.CDS.3203